MapMan bin: Protein modification > phosphorylation > TKL protein kinase superfamily > URK kinase families
Species: Beta vulgaris subsp. vulgaris
Database: MapMan bin assignment (MapMan store resource 534)
Identifier: 18.4.1.29
Parent bin: Protein modification > phosphorylation > TKL protein kinase superfamily
Child terms with annotated genes: Protein modification > phosphorylation > TKL protein kinase superfamily > URK kinase families > protein kinase (URK-1) (2); Protein modification > phosphorylation > TKL protein kinase superfamily > URK kinase families > protein kinase (URK-3) (1)

Protein modification > phosphorylation > TKL protein kinase superfamily > URK kinase families > protein kinase (URK-1) (2):
- bv7_171280_inrt
- bv9_216070_kken

Protein modification > phosphorylation > TKL protein kinase superfamily > URK kinase families > protein kinase (URK-3) (1):
bv1_001930_aicq
